Organism: Flavobacterium limicola. Proteins placed by automatic annotation (unreviewed entries).

Sub-pathway: heme O from protoheme
Step 1 of 1: heme o synthase (EC 2.5.1.141). Genes: ctaB (BC952_0868, A0A495S7D1)
  heme b + (2E,6E)-farnesyl diphosphate + H2O = Fe(II)-heme o + diphosphate [RHEA:28070]

Pathway: heme O biosynthesis (porphyrin-containing compound metabolism) in Flavobacterium limicola.
